Clusters of the STRING functional association network
Organism: Leuconostoc mesenteroides
Each line gives the genes, then the name.

APE75956.1, cdd, ntd_1, APE76339.1, APE76340.1, APE76935.1, rnhA -> Mixed, incl. Lysine biosynthetic process via aminoadipic acid, and Cytidine deamination
APE77186.1, APE77187.1, APE77189.1, APE77190.1, APE77191.1, rnhC -> Mixed, incl. Ribonuclease HII, and Cytokinetic process
APE76042.1, mreB_1, APE76044.1, APE76046.1, kstR2 -> Mixed, incl. Actin, and Protein of unknown function (DUF2785)
rlmCD_1, APE75960.1, APE75961.1, clpC_1, APE75963.1, APE75964.1 -> Mixed, incl. TRAM domain, and NUDIX domain
ygaZ, APE76560.1, ARA02_04920, APE77537.1, APE77307.1 -> Mixed, incl. Lysin motif, and FMN binding
uppP, aspA, APE76040.1, APE77505.1, APE76365.1, APE76366.1, ytgP_1, APE76369.1, APE76370.1, APE76371.1, htpX, APE76373.1, APE76374.1, APE76489.1, amt, ybeZ, ybeY, dgkA, recO, ansB, APE77525.1 -> Mixed, incl. Alanine, aspartate and glutamate metabolism, and Acid phosphatase homologues
uppP, aspA, APE76040.1, APE77505.1, APE76365.1, APE76366.1, amt, ybeZ, ybeY, dgkA, recO, ansB, APE77525.1 -> Mixed, incl. Acid phosphatase homologues, and Alanine, aspartate and glutamate metabolism
aspA, amt, ybeZ, ybeY, recO, ansB, APE77525.1 -> Mixed, incl. Alanine, aspartate and glutamate metabolism, and Bacterial nucleoid
uppP, APE76040.1, APE77505.1, APE76365.1, APE76366.1, dgkA -> Mixed, incl. Acid phosphatase homologues, and Peptidyl-proline modification
ytgP_1, APE76369.1, APE76370.1, APE76371.1, htpX -> Mixed, incl. Polysaccharide biosynthesis C-terminal domain, and Metalloprotease
APE76583.1, ydaF_2, ppcA, APE77172.1, APE77173.1, APE77175.1 -> Mixed, incl. Tricarboxylic acid cycle, and NAD+ kinase activity
fieF, capB, APE76429.1, pheT_2, ybhL, APE76434.1 -> Mixed, incl. Cold shock protein domain, and Cation efflux family
yagU_1, panE_1, APE76077.1, yedJ, perR, APE76242.1, APE76243.1, APE76244.1, APE76245.1, ARA02_03510, APE76449.1, yhaM, APE76451.1, dus, APE76462.1, APE76780.1, APE76859.1, APE76860.1, APE76861.1, yutD, yfkN, APE76896.1, APE76897.1, APE76900.1, APE77524.1, rlmL, APE76943.1, APE77025.1, APE77028.1, rnz, panE_2, ada, addA, addB, xynZ_2, APE77039.1, APE77041.1, ARA02_07780, plaP_2, APE77253.1, APE77327.1, APE77328.1, mhpD -> Mixed, incl. Nucleic acid phosphodiester bond hydrolysis, and Phosphotransferase system, EIIC
yagU_1, panE_1, APE76451.1, dus, APE76859.1, APE76860.1, APE76861.1, APE77025.1, APE77028.1, rnz, panE_2, ada, addA, addB, xynZ_2, APE77039.1, APE77041.1, ARA02_07780, plaP_2, APE77253.1, APE77327.1, APE77328.1, mhpD -> Mixed, incl. Phosphotransferase system, EIIC, and Pantothenate biosynthesis
panE_1, APE76859.1, APE76860.1, APE76861.1, APE77025.1, APE77028.1, rnz, panE_2, ada, addA, addB, xynZ_2, APE77039.1, APE77041.1, ARA02_07780, plaP_2, APE77253.1, mhpD -> Mixed, incl. Phosphotransferase system, EIIC, and Pantothenate biosynthesis
APE76859.1, APE76860.1, APE76861.1, APE77028.1, rnz, ada, addA, addB, xynZ_2, APE77039.1, APE77041.1 -> Mixed, incl. PD-(D/E)XK nuclease superfamily, and tRNA 3-end processing
ada, addA, addB, xynZ_2, APE77039.1 -> PD-(D/E)XK nuclease superfamily, and S-methyltransferase activity
rpsJ, rpsI, era, rpsP, ndkA, rpsF -> Mixed, incl. K Homology domain, and SAP domain superfamily
panE_1, APE77025.1, panE_2, ARA02_07780, mhpD -> Pantothenate biosynthesis, and Phosphotransferase system, EIIC
yagU_1, APE76451.1, dus, APE77327.1, APE77328.1 -> Mixed, incl. Enterocin A Immunity, and Response to acidic pH
APE76077.1, yedJ, perR, APE76242.1, APE76243.1, APE76244.1, APE76245.1, ARA02_03510, APE76449.1, yhaM, APE76462.1, APE76780.1, yutD, yfkN, APE76896.1, APE76897.1, APE76900.1, APE77524.1, rlmL, APE76943.1 -> Mixed, incl. VIT family, and Type VII secretion system protein EssD-like
perR, APE76242.1, APE76243.1, APE76244.1, APE76245.1, ARA02_03510, APE76449.1, yhaM, APE76780.1, yutD, yfkN, APE76896.1, APE76897.1, APE76900.1 -> Mixed, incl. VIT family, and Nucleotidase activity
APE76780.1, yutD, yfkN, APE76896.1, APE76897.1, APE76900.1 -> Mixed, incl. Nucleotidase activity, and Creatinase/Prolidase N-terminal domain
perR, APE76242.1, APE76243.1, APE76244.1, APE76245.1 -> VIT family, and Ferric uptake regulator family
APE76077.1, yedJ, APE76462.1, APE77524.1, rlmL, APE76943.1 -> Mixed, incl. Type VII secretion system protein EssD-like, and mRNA catabolic process
ARA02_00575, galE_1, bglF_1, scrB, gmuE, nagB, APE76152.1, nagA, crr, bglF_2, treA, steT_1, hprK, gtaB, pgcA, glcK, glmS, levB_1, glnA, bgaA, melB_1, rafA, galK_1, galT, APE76595.1, kojP_1, yvdM_1, malL_2, APE76600.1, malL_3, bglF_3, galM_2, galK_3, melB_3, yghZ_2, lacZ, yjjP, APE76918.1, glmM, glmU, gtfC_3, APE77229.1, APE77230.1, manZ_2, manY_2, manX_2, gmuF, ptsH, steT_2 -> Mixed, incl. Amino sugar and nucleotide sugar metabolism, and Starch and sucrose metabolism
ARA02_00575, galE_1, bglF_1, scrB, gmuE, nagB, APE76152.1, nagA, crr, bglF_2, treA, hprK, gtaB, pgcA, glcK, glmS, levB_1, glnA, bgaA, melB_1, rafA, galK_1, galT, APE76595.1, kojP_1, yvdM_1, bglF_3, galM_2, galK_3, melB_3, yghZ_2, lacZ, yjjP, APE76918.1, glmM, glmU, gtfC_3, APE77229.1, APE77230.1, manZ_2, manY_2, manX_2, gmuF, ptsH -> Amino sugar and nucleotide sugar metabolism, and Starch and sucrose metabolism
ARA02_00575, bglF_1, scrB, gmuE, nagB, APE76152.1, nagA, crr, bglF_2, treA, hprK, pgcA, glcK, glmS, levB_1, glnA, melB_1, bglF_3, APE76918.1, glmM, glmU, gtfC_3, APE77229.1, APE77230.1, manZ_2, manY_2, manX_2, gmuF, ptsH -> Amino sugar and nucleotide sugar metabolism, and Phosphotransferase system
ARA02_00575, bglF_1, scrB, gmuE, APE76152.1, crr, bglF_2, treA, hprK, pgcA, glcK, levB_1, melB_1, bglF_3, APE76918.1, gtfC_3, APE77229.1, APE77230.1, manZ_2, manY_2, manX_2, gmuF, ptsH -> Starch and sucrose metabolism, and Fructose and mannose metabolism
ARA02_00575, bglF_1, scrB, gmuE, APE76152.1, crr, bglF_2, treA, hprK, pgcA, glcK, levB_1, melB_1, bglF_3, APE76918.1, gtfC_3, ptsH -> Starch and sucrose metabolism, and Phosphotransferase system, EIIB
ARA02_00575, bglF_1, gmuE, crr, bglF_2, treA, pgcA, glcK, levB_1, melB_1, bglF_3, APE76918.1 -> Phosphoenolpyruvate-dependent sugar phosphotransferase system, EIIA 1, and ROK family
ARA02_00575, bglF_1, gmuE, bglF_2, bglF_3, APE76918.1 -> Phosphotransferase system, EIIB, and ROK family
APE77230.1, manZ_2, manY_2, manX_2, gmuF -> Fructose and mannose metabolism
nagB, nagA, glmS, glnA, glmM, glmU -> Amino sugar metabolic process, and SIS domain
galE_1, gtaB, bgaA, rafA, galK_1, galT, galM_2, galK_3, melB_3, yghZ_2, lacZ, yjjP -> Galactose metabolism, and Symporter activity
galE_1, gtaB, galK_1, galT, galM_2, galK_3 -> Galactose metabolic process, and Aldose 1-epimerase
steT_1, malL_2, APE76600.1, malL_3, steT_2 -> Domain of unknown function (DUF3459), and Amino acid/polyamine transporter I
bglH_1, celB, celC, APE77512.1, celD, APE76635.1, APE76636.1, thiW, gmuB, lacE, lacF_2, bglH_2, APE76643.1, APE76644.1, gmuC_2 -> Phosphotransferase system (PTS), and Glycosyl hydrolase family 1
bglH_1, celB, celC, APE77512.1, celD, gmuB, lacE, lacF_2, bglH_2, gmuC_2 -> Phosphotransferase system (PTS), and Glycosyl hydrolase family 1
gmuB, lacE, lacF_2, bglH_2, gmuC_2 -> Phosphotransferase system (PTS)
